A6IQU7
Organism: Rattus norvegicus (translated from human by orthology)
Evidence: text mining, prediction, high-throughput screens or automatic expansion of pathway diagrams; not curated as such by hand
Identifier: A6IQU7

Text-mined or predicted regulation:
- Transcription factors without a cited paper, each regulates transcription of A6IQU7: A0A8I5ZMQ8, Ets1, Fos, Foxa1, Gata2, Gata3, Hnf4a, Runx1, Tal1, Tp53 [PAZAR, DoRothEA confidence D]; Jund [ENCODE-proximal]